Lipoprotein biosynthesis (diacylglyceryl transfer) in Mycoplasmopsis fermentans PG18

Class: Protein modification. Proteins placed by automatic annotation (unreviewed entries).

Member: phosphatidylglycerol--prolipoprotein diacylglyceryl transferase (EC 2.5.1.145). Genes: lgt (MBIO_0503, C4XF46)
  L-cysteinyl-[prolipoprotein] + a 1,2-diacyl-sn-glycero-3-phospho-(1'-sn-glycerol) = an S-1,2-diacyl-sn-glyceryl-L-cysteinyl-[prolipoprotein] + sn-glycerol 1-phosphate + H(+) [RHEA:56712]
